Organism: Chryseobacterium ureilyticum. Proteins placed by automatic annotation (unreviewed entries).

Sub-pathway: FAD from FMN
Step 1 of 1: FAD synthase (EC 2.7.7.2); riboflavin kinase (EC 2.7.1.26). Genes: SAMN05421786_101974 (A0A1N7L371)
  FMN + ATP + H(+) = FAD + diphosphate [RHEA:17237]
  riboflavin + ATP = FMN + ADP + H(+) [RHEA:14357]

Pathway: FAD biosynthesis (cofactor biosynthesis) in Chryseobacterium ureilyticum.
